Organism: Malus domestica
Source: MapMan bin assignment (PLAZA 5.0)

Genes assigned to this bin (1):
- MD12G1158400

MapMan bin: RNA biosynthesis > organelle machinery > RNA polymerase activities > plastid-encoded RNA polymerase (PEP) complex > essential co-factor components > component PAP6/FLN1
Identifier: 15.6.1.2.2.6
Parent bin: RNA biosynthesis > organelle machinery > RNA polymerase activities > plastid-encoded RNA polymerase (PEP) complex > essential co-factor components
